Organism: Petunia axillaris
Source: MapMan bin assignment (PLAZA 5.0)

N-acetylglutamate synthase (2):
Peaxi162Scf00118g01810, Peaxi162Scf00548g00320

N-acetylglutamate kinase (2):
Peaxi162Scf00178g00004, Peaxi162Scf00896g00012

N-acetylglutamate-5-phosphate reductase (1):
Peaxi162Scf00016g01531

N2-acetylornithine aminotransferase (1):
Peaxi162Scf00108g01311

Acetyltransferase (1):
Peaxi162Scf00039g01234

N2-acetylornithine deacetylase (1):
Peaxi162Scf00460g00615

MapMan bin: Amino acid metabolism > biosynthesis > glutamate family > glutamate-derived amino acids > ornithine
Identifier: 4.1.1.1.1
Parent bin: Amino acid metabolism > biosynthesis > glutamate family > glutamate-derived amino acids
Child terms with annotated genes: Amino acid metabolism > biosynthesis > glutamate family > glutamate-derived amino acids > ornithine > N-acetylglutamate synthase (2); Amino acid metabolism > biosynthesis > glutamate family > glutamate-derived amino acids > ornithine > N-acetylglutamate kinase (2); Amino acid metabolism > biosynthesis > glutamate family > glutamate-derived amino acids > ornithine > N-acetylglutamate-5-phosphate reductase (1); Amino acid metabolism > biosynthesis > glutamate family > glutamate-derived amino acids > ornithine > N2-acetylornithine aminotransferase (1); Amino acid metabolism > biosynthesis > glutamate family > glutamate-derived amino acids > ornithine > N2-acetylornithine:glutamate acetyltransferase (1); Amino acid metabolism > biosynthesis > glutamate family > glutamate-derived amino acids > ornithine > N2-acetylornithine deacetylase (1)
